Organism: Paenibacillus borealis. Proteins placed by automatic annotation (unreviewed entries).

Sub-pathway: IMP from 5-formamido-1-(5-phospho-D-ribosyl)imidazole-4-carboxamide
Step 1 of 1: IMP cyclohydrolase (EC 3.5.4.10); phosphoribosylaminoimidazolecarboxamide formyltransferase (EC 2.1.2.3). Genes: purH (PBOR_03510, A0A089L5Q3)
  IMP + H2O = 5-formamido-1-(5-phospho-D-ribosyl)imidazole-4-carboxamide [RHEA:18445]
  (6R)-10-formyltetrahydrofolate + 5-amino-1-(5-phospho-beta-D-ribosyl)imidazole-4-carboxamide = 5-formamido-1-(5-phospho-D-ribosyl)imidazole-4-carboxamide + (6S)-5,6,7,8-tetrahydrofolate [RHEA:22192]

Sub-pathway: N(1)-(5-phospho-D-ribosyl)glycinamide from 5-phospho-alpha-D-ribose 1-diphosphate
Step 1 of 2: amidophosphoribosyltransferase (EC 2.4.2.14). Genes: purF (PBOR_03485, A0A089LRA3)
  5-phospho-beta-D-ribosylamine + L-glutamate + diphosphate = 5-phospho-alpha-D-ribose 1-diphosphate + L-glutamine + H2O [RHEA:14905]
Step 2 of 2: phosphoribosylamine--glycine ligase (EC 6.3.4.13). Genes: purD (PBOR_03515, A0A089LAE3)
  5-phospho-beta-D-ribosylamine + glycine + ATP = N(1)-(5-phospho-beta-D-ribosyl)glycinamide + ADP + phosphate + H(+) [RHEA:17453]

Sub-pathway: N(2)-formyl-N(1)-(5-phospho-D-ribosyl)glycinamide from N(1)-(5-phospho-D-ribosyl)glycinamide (10-formyl THF route)
Step 1 of 1: phosphoribosylglycinamide formyltransferase 1 (EC 2.1.2.2). Genes: purN (PBOR_03500, A0A089L3R1)
  N(1)-(5-phospho-beta-D-ribosyl)glycinamide + (6R)-10-formyltetrahydrofolate = N(2)-formyl-N(1)-(5-phospho-beta-D-ribosyl)glycinamide + (6S)-5,6,7,8-tetrahydrofolate + H(+) [RHEA:15053]

Sub-pathway: N(2)-formyl-N(1)-(5-phospho-D-ribosyl)glycinamide from N(1)-(5-phospho-D-ribosyl)glycinamide (formate route)
Step 1 of 1: phosphoribosylglycinamide formyltransferase 2 (EC 6.3.1.21). Genes: purT (PBOR_22970, A0A089MSQ6)
  N(1)-(5-phospho-beta-D-ribosyl)glycinamide + formate + ATP = N(2)-formyl-N(1)-(5-phospho-beta-D-ribosyl)glycinamide + ADP + phosphate + H(+) [RHEA:24829]

Sub-pathway: 5-amino-1-(5-phospho-D-ribosyl)imidazole from N(2)-formyl-N(1)-(5-phospho-D-ribosyl)glycinamide
Step 1 of 2: phosphoribosylformylglycinamidine synthase (EC 6.3.5.3). Genes: purS (PBOR_03470, A0A089L3Q7), purL (PBOR_03480, A0A089LAE0)
  N(2)-formyl-N(1)-(5-phospho-beta-D-ribosyl)glycinamide + L-glutamine + ATP + H2O = 2-formamido-N(1)-(5-O-phospho-beta-D-ribosyl)acetamidine + L-glutamate + ADP + phosphate + H(+) [RHEA:17129]
Step 1 of 2: phosphoribosylformylglycinamidine synthase (EC 6.3.5.3); glutaminase (EC 3.5.1.2). Genes: purQ (PBOR_03475, A0A089L5P7)
  N(2)-formyl-N(1)-(5-phospho-beta-D-ribosyl)glycinamide + L-glutamine + ATP + H2O = 2-formamido-N(1)-(5-O-phospho-beta-D-ribosyl)acetamidine + L-glutamate + ADP + phosphate + H(+) [RHEA:17129]
  L-glutamine + H2O = L-glutamate + NH4(+) [RHEA:15889]
Step 2 of 2: phosphoribosylformylglycinamidine cyclo-ligase (EC 6.3.3.1). Genes: purM (PBOR_03495, A0A089L7R8)
  2-formamido-N(1)-(5-O-phospho-beta-D-ribosyl)acetamidine + ATP = 5-amino-1-(5-phospho-beta-D-ribosyl)imidazole + ADP + phosphate + H(+) [RHEA:23032]

Sub-pathway: 5-amino-1-(5-phospho-D-ribosyl)imidazole-4-carboxylate from 5-amino-1-(5-phospho-D-ribosyl)imidazole (N5-CAIR route)
Step 1 of 2: 5-(carboxyamino)imidazole ribonucleotide synthase (EC 6.3.4.18). Genes: purK (PBOR_03450, A0A089L5P3)
  5-amino-1-(5-phospho-beta-D-ribosyl)imidazole + hydrogencarbonate + ATP = 5-carboxyamino-1-(5-phospho-D-ribosyl)imidazole + ADP + phosphate + 2 H(+) [RHEA:19317]
Step 2 of 2: 5-(carboxyamino)imidazole ribonucleotide mutase (EC 5.4.99.18). Genes: purE (PBOR_03445, A0A089L3Q4)
  5-carboxyamino-1-(5-phospho-D-ribosyl)imidazole + H(+) = 5-amino-1-(5-phospho-D-ribosyl)imidazole-4-carboxylate [RHEA:13193]

Sub-pathway: 5-amino-1-(5-phospho-D-ribosyl)imidazole-4-carboxamide from 5-amino-1-(5-phospho-D-ribosyl)imidazole-4-carboxylate
Step 1 of 2: phosphoribosylaminoimidazolesuccinocarboxamide synthase (EC 6.3.2.6). Genes: purC (PBOR_03465, A0A089L7R4)
  5-amino-1-(5-phospho-D-ribosyl)imidazole-4-carboxylate + L-aspartate + ATP = (2S)-2-[5-amino-1-(5-phospho-beta-D-ribosyl)imidazole-4-carboxamido]succinate + ADP + phosphate + 2 H(+) [RHEA:22628]
Step 2 of 2: adenylosuccinate lyase (EC 4.3.2.2). Genes: PBOR_03455 (A0A089LAD3)
  (2S)-2-[5-amino-1-(5-phospho-beta-D-ribosyl)imidazole-4-carboxamido]succinate = 5-amino-1-(5-phospho-beta-D-ribosyl)imidazole-4-carboxamide + fumarate [RHEA:23920]
  N(6)-(1,2-dicarboxyethyl)-AMP = fumarate + AMP [RHEA:16853]

Sub-pathway: formate from 10-formyl-5,6,7,8-tetrahydrofolate
Step 1 of 1: formyltetrahydrofolate deformylase (EC 3.5.1.10). Genes: purU (PBOR_07120, A0A089L7E3)
  (6R)-10-formyltetrahydrofolate + H2O = (6S)-5,6,7,8-tetrahydrofolate + formate + H(+) [RHEA:19833]

Pathway: IMP biosynthesis via de novo pathway (purine metabolism) in Paenibacillus borealis.
